Organism: Triticum aestivum
Source: MapMan bin assignment (PLAZA 5.0)

FtsH12-FtsHi subcomplex (3):
- LOC123045707 (probable inactive ATP-dependent zinc metalloprotease FTSHI 3, chloroplastic)
- LOC123053579 (probable inactive ATP-dependent zinc metalloprotease FTSHI 3, chloroplastic)
- LOC123189474 (probable inactive ATP-dependent zinc metalloprotease FTSHI 3, chloroplastic)

Regulatory component YCF2 (2):
- TraesCS5D03G1009800
- ycf2

Malate dehydrogenase component (6):
- LOC123182718 (malate dehydrogenase, chloroplastic)
- LOC123169447 (malate dehydrogenase, chloroplastic)
- LOC123063924 (malate dehydrogenase, chloroplastic)
- LOC123148291 (malate dehydrogenase, chloroplastic)
- LOC123157230 (malate dehydrogenase, chloroplastic)
- LOC123141350 (malate dehydrogenase, chloroplastic)

MapMan bin: Protein translocation > chloroplast > inner envelope TIC translocation system > AAA-ATPase motor complex
Identifier: 23.1.3.4
Parent bin: Protein translocation > chloroplast > inner envelope TIC translocation system
Child terms with annotated genes: Protein translocation > chloroplast > inner envelope TIC translocation system > AAA-ATPase motor complex > FtsH12-FtsHi subcomplex (3); Protein translocation > chloroplast > inner envelope TIC translocation system > AAA-ATPase motor complex > regulatory component YCF2 (2); Protein translocation > chloroplast > inner envelope TIC translocation system > AAA-ATPase motor complex > malate dehydrogenase component (6)
